A KEGG organism pathway
Organism: Crocosphaera watsonii (Prokaryotes > Bacteria > Cyanobacteriota > Crocosphaera)
Derived from the reference map by orthology, which does not show that the pathway is active here.

Reactions
Daidzin => Daidzein. Daidzin + H2O <=> Daidzein + beta-D-Glucose (R13051, EC 3.2.1.21). Catalysed by beta-glucosidase: CwatDRAFT_3788.
Genistin => Genistein. Genistin + H2O <=> Genistein + beta-D-Glucose (R13052, EC 3.2.1.21). Catalysed by beta-glucosidase: CwatDRAFT_3788.
Isoquercitrin => Quercetin. Isoquercitrin + H2O <=> Quercetin + beta-D-Glucose (R13065, EC 3.2.1.21). Catalysed by beta-glucosidase: CwatDRAFT_3788.
Naringenin 7-O-beta-D-glucoside => Naringenin. Naringenin 7-O-beta-D-glucoside + H2O <=> Naringenin + beta-D-Glucose (R13081, EC 3.2.1.21). Catalysed by beta-glucosidase: CwatDRAFT_3788.

Name of this pathway: Degradation of flavonoids - Crocosphaera watsonii
KEGG pathway cwa00946
Class: Metabolism > Biosynthesis of other secondary metabolites
